panAsp_v2 (panAsp-GEM): Starch and sucrose metabolism
Organism: Aspergillus oryzae
9 reactions and 5 genes.

1. D-Glucoside glucohydrolase, EC 3.2.1.21
   H2O + beta-D-Glucoside ⇌ D-glucose + ROH  (cytoplasm)
   Genes: cluster_1047
   Note: Added from OtherAsp via addRxnsAndMets()

2. cellobiose glucohydrolase, EC 3.2.1.21, 3.2.1.74
   cellobiose + H2O ⇌ 2 D-glucose  (cytoplasm)
   Genes: cluster_1047
   Note: Added from OtherAsp via addRxnsAndMets()

3. Sucrose 6-phosphate fructohydrolase, EC 3.2.1.26
   H2O + Sucrose 6-phosphate → D-fructose + alpha-D-glucose 6-phosphate  (cytoplasm)
   Genes: cluster_7612
   Note: Added from OtherAsp via addRxnsAndMets()

4. UDP-glucose:D-fructose 2-alpha-D-glucosyltransferase, EC 2.4.1.13
   D-fructose + UDP-glucose ⇌ UDP + sucrose  (cytoplasm)
   Genes: cluster_3532
   Note: Added from OtherAsp via addRxnsAndMets()

5. 1,4-beta-D-Glucan glucohydrolase, EC 3.2.1.21, 3.2.1.74
   Cellodextrin + (n-2) C00001 ⇌ cellobiose + (n-2) C00031  (cytoplasm)
   Genes: cluster_1047
   Note: Added from OtherAsp via addRxnsAndMets()

6. Isomaltose 6-alpha-D-glucanohydrolase, EC 3.2.1.10
   H2O + Isomaltose ⇌ 2 alpha-D-glucose  (extracellular)
   Genes: cluster_1800
   Note: Added from OtherAsp via addRxnsAndMets()

7. alpha,alpha-Trehalose-6-phosphate phosphoglucohydrolase, EC 3.2.1.93, 3.2.1.122
   H2O + alpha,alpha'-trehalose 6-phosphate ⇌ D-glucose + alpha-D-glucose 6-phosphate  (peroxisome)
   Genes: cluster_6858
   Note: Added from OtherAsp via addRxnsAndMets()

8. sucrose glucohydrolase, EC 3.2.1.10, 3.2.1.20, 3.2.1.26, 3.2.1.48
   H2O + sucrose ⇌ D-fructose + alpha-D-glucose  (peroxisome)
   Genes: cluster_6858
   Note: Added from OtherAsp via addRxnsAndMets()

9. Isomaltose 6-alpha-D-glucanohydrolase, EC 3.2.1.10
   H2O + Isomaltose ⇌ 2 alpha-D-glucose  (peroxisome)
   Genes: cluster_6858
   Note: Added from OtherAsp via addRxnsAndMets()